AGORA2 Brachyspira aalborgi PC3517II: genome-scale metabolic model of Brachyspira aalborgi PC3517II (version 2.01)
AGORA2 reconstructs the metabolism of human-associated microbes: drafts from KBase/ModelSEED refined with the DEMETER pipeline (Heinken et al. 2023, PMID 36658342).

The model has 1065 reactions, 1021 metabolites and 476 genes. Metabolites by compartment: cytosol 811, extracellular space 105, periplasm 105.

Subsystems (reactions, genes):
- Transport, periplasmatic: 216, 0
- Glycerophospholipid metabolism: 135, 14
- Exchange/demand reaction: 114, 104
- Fatty acid synthesis: 98, 9
- Nucleotide interconversion: 41, 18
- Lipopolysaccharide biosynthesis: 30, 14
- Glycolysis/gluconeogenesis: 28, 26
- Valine, leucine, and isoleucine metabolism: 24, 14
- Peptide metabolism: 18, 4
- Cell wall biosynthesis: 18, 16
- Pentose phosphate pathway: 15, 14
- Methionine and cysteine metabolism: 14, 10
- Arginine and proline metabolism: 13, 13
- Terpenoid backbone biosynthesis: 13, 8
- Pyruvate metabolism: 12, 19
- Folate metabolism: 12, 9
- Ubiquinone and other terpenoid-quinone biosynthesis: 12, 0
- Aminosugar metabolism: 11, 15
- Purine synthesis: 11, 9
- Glycine, serine, alanine, and threonine metabolism: 11, 14
- NAD metabolism: 11, 14
- Vitamin B2 metabolism: 10, 7
- Histidine metabolism: 10, 10
- Phenylalanine metabolism: 10, 12
- Fructose and mannose metabolism: 10, 11
- Tryptophan metabolism: 9, 8
- Fatty acid oxidation: 9, 7
- Pyrimidine synthesis: 9, 15
- Inositol phosphate metabolism: 8, 5
- Purine catabolism: 8, 6
- CoA synthesis: 8, 5
- Vitamin B6 metabolism: 7, 5
- Pentose and glucuronate interconversions: 7, 8
- Citric acid cycle: 7, 6
- Pyrimidine catabolism: 7, 5
- Vitamin B12 metabolism: 6, 1
- Alanine and aspartate metabolism: 6, 6
- Reactions with no subsystem: 6, 2
- Starch and sucrose metabolism: 6, 6
- Lysine metabolism: 5, 5
- Urea cycle: 5, 5
- Galactose metabolism: 5, 9
- Glutamate metabolism: 5, 8
- Glutathione metabolism: 4, 5
- Butanoate metabolism: 4, 5
- Nucleotide salvage pathway: 4, 4
- Unassigned: 4, 5
- Propanoate metabolism: 3, 4
- Cholesterol metabolism: 3, 2
- Tyrosine metabolism: 3, 4
- Nucleotide sugar metabolism: 2, 4
- Glyoxylate and dicarboxylate metabolism: 2, 4
- Others: 2, 3
- ROS detoxification: 2, 3
- Thiamine metabolism: 2, 2
- Beta-alanine metabolism: 1, 1
- Biotin metabolism: 1, 1
- Benzoate degradation: 1, 1
- Heme synthesis: 1, 1
- tRNA Charging: 1, 1
- Miscellaneous: 1, 0
- Biosynthesis of siderophore group nonribosomal peptides: 1, 1
- Oxidative phosphorylation: 1, 0
- Selenoamino acid metabolism: 1, 1
- Sulfur metabolism: 1, 2